FAD biosynthesis in Vibrio proteolyticus NBRC 13287

Class: Cofactor biosynthesis. Proteins placed by automatic annotation (unreviewed entries).

Sub-pathway: FAD from FMN
Step 1 of 1: FAD synthase (EC 2.7.7.2); riboflavin kinase (EC 2.7.1.26). Genes: ribF (VPR01S_09_00330, U3BD19)
  FMN + ATP + H(+) = FAD + diphosphate [RHEA:17237]
  riboflavin + ATP = FMN + ADP + H(+) [RHEA:14357]
